FMN biosynthesis in Veillonella criceti

Class: Cofactor biosynthesis. Proteins placed by automatic annotation (unreviewed entries).

Sub-pathway: FMN from riboflavin (ATP route)
Step 1 of 1: riboflavin kinase (EC 2.7.1.26); FAD synthase (EC 2.7.7.2). Genes: ribF (NCTC12020_00298, A0A380NID9)
  riboflavin + ATP = FMN + ADP + H(+) [RHEA:14357]
  FMN + ATP + H(+) = FAD + diphosphate [RHEA:17237]
